# Vitamin B6 metabolism - Candidatus Methylopumilus universalis
KEGG pathway muv00750
Organism: Candidatus Methylopumilus universalis (Prokaryotes > Bacteria > Betaproteobacteria > Methylopumilus)
Projected from a reference pathway through KEGG orthologs, so not all of it need apply to this organism.
Only part of this genome's gene assignments is listed here.
Class: Metabolism > Metabolism of cofactors and vitamins

[Pyridoxal phosphate biosynthesis, erythrose-4P => pyridoxal-P (module M00124, partly present)]
1. D-Erythrose 4-phosphate <=> 4-Phospho-D-erythronate. Reaction R01825.
2. 4-Phospho-D-erythronate <=> 2-Oxo-3-hydroxy-4-phosphobutanoate. Reaction R04210.
3. 2-Oxo-3-hydroxy-4-phosphobutanoate <=> O-Phospho-4-hydroxy-L-threonine. O-Phospho-4-hydroxy-L-threonine + 2-Oxoglutarate <=> 2-Oxo-3-hydroxy-4-phosphobutanoate + L-Glutamate (R05085, EC 2.6.1.52). Catalysed by phosphoserine aminotransferase: serC (FIT94_03145).
4. O-Phospho-4-hydroxy-L-threonine => 2-Amino-3-oxo-4-phosphonooxybutyrate. O-Phospho-4-hydroxy-L-threonine + NAD+ <=> 2-Amino-3-oxo-4-phosphonooxybutyrate + NADH + H+ (R05681, EC 1.1.1.262). Catalysed by 4-hydroxythreonine-4-phosphate dehydrogenase: pdxA (FIT94_01720).
5. 2-Amino-3-oxo-4-phosphonooxybutyrate => 3-Amino-2-oxopropyl phosphate. 2-Amino-3-oxo-4-phosphonooxybutyrate <=> 3-Amino-2-oxopropyl phosphate + CO2 (R07406, EC 1.1.1.262). Catalysed by 4-hydroxythreonine-4-phosphate dehydrogenase: pdxA.
6. 3-Amino-2-oxopropyl phosphate => Pyridoxine phosphate. 3-Amino-2-oxopropyl phosphate + 1-Deoxy-D-xylulose 5-phosphate <=> Pyridoxine phosphate + Orthophosphate + 2 H2O (R05838, EC 2.6.99.2). Catalysed by pyridoxine 5-phosphate synthase: pdxJ (FIT94_04475).
7. Pyridoxine phosphate => Pyridoxal phosphate. Reaction R00278.
